Galactose metabolism in Quadrisphaera granulorum

Class: Carbohydrate metabolism. Proteins placed by automatic annotation (unreviewed entries).

Member: UDP-glucose--hexose-1-phosphate uridylyltransferase (EC 2.7.7.12). Genes: BXY45_1398 (A0A316ABS3)
  alpha-D-galactose 1-phosphate + UDP-alpha-D-glucose = alpha-D-glucose 1-phosphate + UDP-alpha-D-galactose [RHEA:13989]
Member: UDP-glucose 4-epimerase (EC 5.1.3.2). Genes: BXY45_12076 (A0A316A3D5)
  UDP-alpha-D-glucose = UDP-alpha-D-galactose [RHEA:22168]
